L-valine biosynthesis in Oleiphilus messinensis

Class: Amino-acid biosynthesis. Proteins placed by automatic annotation (unreviewed entries).

Sub-pathway: L-valine from pyruvate
Step 1 of 4: acetolactate synthase (EC 2.2.1.6). Genes: OLMES_0115 (A0A1Y0I435), OLMES_0844 (A0A1Y0I576), OLMES_0843 (A0A1Y0I5X3)
  2 pyruvate + H(+) = (2S)-2-acetolactate + CO2 [RHEA:25249]
Step 2 of 4: ketol-acid reductoisomerase (NADP(+)) (EC 1.1.1.86); ketol-acid reductoisomerase [NAD(P)(+)] (EC 1.1.1.383). Genes: ilvC (OLMES_0845, A0A1Y0I3A0)
  (2R)-2,3-dihydroxy-3-methylbutanoate + NADP(+) = (2S)-2-acetolactate + NADPH + H(+) [RHEA:22068]
  (2R,3R)-2,3-dihydroxy-3-methylpentanoate + NADP(+) = (S)-2-ethyl-2-hydroxy-3-oxobutanoate + NADPH + H(+) [RHEA:13493]
Step 3 of 4: dihydroxy-acid dehydratase (EC 4.2.1.9). Genes: ilvD (OLMES_4150, A0A1Y0ICB5)
  (2R)-2,3-dihydroxy-3-methylbutanoate = 3-methyl-2-oxobutanoate + H2O [RHEA:24809]
  (2R,3R)-2,3-dihydroxy-3-methylpentanoate = (S)-3-methyl-2-oxopentanoate + H2O [RHEA:27694]
Step 4 of 4: branched-chain-amino-acid transaminase (EC 2.6.1.42). Genes: ilvE (OLMES_0747, A0A1Y0I3R7)
  L-isoleucine + 2-oxoglutarate = (S)-3-methyl-2-oxopentanoate + L-glutamate [RHEA:24801]
  L-valine + 2-oxoglutarate = 3-methyl-2-oxobutanoate + L-glutamate [RHEA:24813]
  L-leucine + 2-oxoglutarate = 4-methyl-2-oxopentanoate + L-glutamate [RHEA:18321]
